Pathway: Arginine and proline metabolism - Oceanisphaera profunda
KEGG pathway opf00330
Organism: Oceanisphaera profunda (Prokaryotes > Bacteria > other Gammaproteobacteria > Oceanisphaera)
The steps and any description are KEGG's general ones. This genome's genes are matched to them by orthology.
Class: Metabolism > Amino acid metabolism

## Proline biosynthesis, glutamate => proline (module M00015, complete in this genome)
1. L-Glutamate => L-Glutamyl 5-phosphate. ATP + L-Glutamate <=> ADP + L-Glutamyl 5-phosphate (R00239, EC 2.7.2.11). Catalysed by glutamate 5-kinase: CBP31_12010.
2. L-Glutamyl 5-phosphate => L-Glutamate 5-semialdehyde. L-Glutamate 5-semialdehyde + Orthophosphate + NADP+ <=> L-Glutamyl 5-phosphate + NADPH + H+ (R03313, EC 1.2.1.41). Catalysed by glutamate-5-semialdehyde dehydrogenase: CBP31_12015.
3. L-Glutamate 5-semialdehyde <=> (S)-1-Pyrroline-5-carboxylate. L-Glutamate 5-semialdehyde <=> (S)-1-Pyrroline-5-carboxylate + H2O (R03314). Non-enzymatic.
4. (S)-1-Pyrroline-5-carboxylate <=> L-Proline. L-Proline + NADP+ <=> (S)-1-Pyrroline-5-carboxylate + NADPH + H+ (R01251, EC 1.5.1.2). Catalysed by pyrroline-5-carboxylate reductase: CBP31_04950.

## Proline degradation, proline => glutamate (module M00970, complete in this genome)
1. L-Proline => (S)-1-Pyrroline-5-carboxylate. L-Proline + Quinone <=> (S)-1-Pyrroline-5-carboxylate + Hydroquinone (R01253, EC 1.5.5.2). Catalysed by RHH-type transcriptional regulator, proline utilization regulon repressor / proline dehydrogenase / delta 1-pyrroline-5-carboxylate dehydrogenase: CBP31_05110.
2. (S)-1-Pyrroline-5-carboxylate <=> L-Glutamate 5-semialdehyde. L-Glutamate 5-semialdehyde <=> (S)-1-Pyrroline-5-carboxylate + H2O (R03314). Non-enzymatic.
3. L-Glutamate 5-semialdehyde => L-Glutamate. L-Glutamate 5-semialdehyde + NADP+ + H2O <=> L-Glutamate + NADPH + H+ (R13148, EC 1.2.1.88). Catalysed by RHH-type transcriptional regulator, proline utilization regulon repressor / proline dehydrogenase / delta 1-pyrroline-5-carboxylate dehydrogenase: CBP31_05110.

## Arginine succinyltransferase pathway, arginine => glutamate (module M00879, partly present)
1. L-Arginine => N2-Succinyl-L-arginine. Succinyl-CoA + L-Arginine <=> CoA + N2-Succinyl-L-arginine (R00832, EC 2.3.1.109). Catalysed by arginine N-succinyltransferase: CBP31_04220.
2. N2-Succinyl-L-arginine => N2-Succinyl-L-ornithine. N2-Succinyl-L-arginine + 2 H2O <=> N2-Succinyl-L-ornithine + CO2 + 2 Ammonia (R04189, EC 3.5.3.23). Catalysed by succinylarginine dihydrolase: CBP31_01710.
3. N2-Succinyl-L-ornithine => N-Succinyl-L-glutamate 5-semialdehyde. Reaction R04217. No gene is listed for this step.
4. N-Succinyl-L-glutamate 5-semialdehyde => N-Succinyl-L-glutamate. N-Succinyl-L-glutamate 5-semialdehyde + NAD+ + H2O <=> N-Succinyl-L-glutamate + NADH + H+ (R05049, EC 1.2.1.71). Catalysed by succinylglutamic semialdehyde dehydrogenase: CBP31_04215.
5. N-Succinyl-L-glutamate => L-Glutamate. N-Succinyl-L-glutamate + H2O <=> L-Glutamate + Succinate (R00411, EC 3.5.1.96). Catalysed by succinylglutamate desuccinylase: CBP31_01750.

## Further reactions
  L-Arginine => Agmatine. L-Arginine <=> Agmatine + CO2 (R00566, EC 4.1.1.19). Catalysed by arginine decarboxylase: CBP31_11405; arginine decarboxylase: CBP31_01355.
  N-Acetylputrescine => N4-Acetylaminobutanal. N-Acetylputrescine + H2O + Oxygen <=> N4-Acetylaminobutanal + Ammonia + Hydrogen peroxide (R04025, EC 1.4.3.4). Catalysed by monoamine oxidase: CBP31_00965.
  gamma-Glutamyl-gamma-aminobutyraldehyde => 4-(L-gamma-Glutamylamino)butanoate. gamma-Glutamyl-gamma-aminobutyraldehyde + NAD+ + H2O <=> 4-(L-gamma-Glutamylamino)butanoate + NADH + H+ (R07417, EC 1.2.1.99). Catalysed by 4-(gamma-glutamylamino)butanal dehydrogenase: CBP31_07885.
  gamma-Glutamyl-gamma-aminobutyraldehyde => 4-(L-gamma-Glutamylamino)butanoate. gamma-Glutamyl-gamma-aminobutyraldehyde + NADP+ + H2O <=> 4-(L-gamma-Glutamylamino)butanoate + NADPH + H+ (R07418, EC 1.2.1.99). Catalysed by 4-(gamma-glutamylamino)butanal dehydrogenase: CBP31_07885.
  (S)-1-Pyrroline-5-carboxylate <=> L-Proline. L-Proline + NAD+ <=> (S)-1-Pyrroline-5-carboxylate + NADH + H+ (R01248, EC 1.5.1.2). Catalysed by pyrroline-5-carboxylate reductase: CBP31_04950.
  Agmatine => N-Carbamoylputrescine. Agmatine + H2O <=> N-Carbamoylputrescine + Ammonia (R01416, EC 3.5.3.12). Catalysed by agmatine deiminase: CBP31_14570.
  N-Carbamoylputrescine => Putrescine. N-Carbamoylputrescine + H2O <=> Putrescine + CO2 + Ammonia (R01152, EC 3.5.1.53). Catalysed by N-carbamoylputrescine amidase: CBP31_14575.
  Putrescine => N-Acetylputrescine. Acetyl-CoA + Putrescine <=> CoA + N-Acetylputrescine (R01154, EC 2.3.1.57). Catalysed by diamine N-acetyltransferase: CBP31_03365.
  Carboxyspermidine => Spermidine. Carboxyspermidine <=> Spermidine + CO2 (R09081, EC 4.1.1.96). Catalysed by carboxynorspermidine decarboxylase: CBP31_08085.
  Creatinine => N-Methylhydantoin. Creatinine + H2O <=> N-Methylhydantoin + Ammonia (R02922, EC 3.5.4.21). Catalysed by cytosine/creatinine deaminase: CBP31_14795.
  L-Glutamate 5-semialdehyde => L-Glutamate. L-Glutamate 5-semialdehyde + NAD+ + H2O <=> L-Glutamate + NADH + H+ (R00245, EC 1.2.1.88). Catalysed by RHH-type transcriptional regulator, proline utilization regulon repressor / proline dehydrogenase / delta 1-pyrroline-5-carboxylate dehydrogenase: CBP31_05110.
  (S)-1-Pyrroline-5-carboxylate => L-Glutamate. (S)-1-Pyrroline-5-carboxylate + NAD+ + 2 H2O <=> L-Glutamate + NADH + H+ (R00707, EC 1.2.1.88). Catalysed by RHH-type transcriptional regulator, proline utilization regulon repressor / proline dehydrogenase / delta 1-pyrroline-5-carboxylate dehydrogenase: CBP31_05110.
  L-1-Pyrroline-3-hydroxy-5-carboxylate => Hydroxyproline. Hydroxyproline + NAD+ <=> L-1-Pyrroline-3-hydroxy-5-carboxylate + NADH + H+ (R03291, EC 1.5.1.2). Catalysed by pyrroline-5-carboxylate reductase: CBP31_04950.
  L-1-Pyrroline-3-hydroxy-5-carboxylate => Hydroxyproline. Hydroxyproline + NADP+ <=> L-1-Pyrroline-3-hydroxy-5-carboxylate + NADPH + H+ (R03293, EC 1.5.1.2). Catalysed by pyrroline-5-carboxylate reductase: CBP31_04950.
  L-4-Hydroxyglutamate semialdehyde => L-erythro-4-Hydroxyglutamate. L-erythro-4-Hydroxyglutamate + NADH + H+ <=> L-4-Hydroxyglutamate semialdehyde + NAD+ + H2O (R05051, EC 1.2.1.88). Catalysed by RHH-type transcriptional regulator, proline utilization regulon repressor / proline dehydrogenase / delta 1-pyrroline-5-carboxylate dehydrogenase: CBP31_05110.
  L-1-Pyrroline-3-hydroxy-5-carboxylate => L-erythro-4-Hydroxyglutamate. L-1-Pyrroline-3-hydroxy-5-carboxylate + NAD+ + 2 H2O <=> L-erythro-4-Hydroxyglutamate + NADH + H+ (R04444, EC 1.2.1.88). Catalysed by RHH-type transcriptional regulator, proline utilization regulon repressor / proline dehydrogenase / delta 1-pyrroline-5-carboxylate dehydrogenase: CBP31_05110.
  L-1-Pyrroline-3-hydroxy-5-carboxylate => L-erythro-4-Hydroxyglutamate. L-1-Pyrroline-3-hydroxy-5-carboxylate + NADP+ + 2 H2O <=> L-erythro-4-Hydroxyglutamate + NADPH + H+ (R04445, EC 1.2.1.88). Catalysed by RHH-type transcriptional regulator, proline utilization regulon repressor / proline dehydrogenase / delta 1-pyrroline-5-carboxylate dehydrogenase: CBP31_05110.
  Peptide => L-Proline. Peptide + H2O <=> L-Proline + Peptide (R00135, EC 3.4.11.5). Catalysed by proline iminopeptidase: CBP31_07985.
  Carboxynorspermidine => Norspermidine. Carboxynorspermidine <=> Norspermidine + CO2 (R09082, EC 4.1.1.96). Catalysed by carboxynorspermidine decarboxylase: CBP31_08085.

## Modules complete in this genome
  Proline biosynthesis, glutamate => proline (M00015)
  Proline degradation, proline => glutamate (M00970)
